Molybdopterin biosynthesis in Mucilaginibacter achroorhodeus

Class: Cofactor biosynthesis. Proteins placed by automatic annotation (unreviewed entries).

Member: molybdopterin adenylyltransferase (EC 2.7.7.75). Genes: FPZ42_16940 (A0A563TXV7)
  molybdopterin + ATP + H(+) = adenylyl-molybdopterin + diphosphate [RHEA:31331]
Member: molybdopterin molybdotransferase (EC 2.10.1.1). Genes: FPZ42_16910 (A0A563TXS2)
  adenylyl-molybdopterin + molybdate = Mo-molybdopterin + AMP + H(+) [RHEA:35047]
Member: GTP 3',8-cyclase (EC 4.1.99.22). Genes: moaA (FPZ42_16905, A0A563TXR9)
  GTP + AH2 + S-adenosyl-L-methionine = (8S)-3',8-cyclo-7,8-dihydroguanosine 5'-triphosphate + 5'-deoxyadenosine + L-methionine + A + H(+) [RHEA:49576]
